Pathway: Pyruvate metabolism - Iodobacter ciconiae
KEGG pathway iod00620
Organism: Iodobacter ciconiae (Prokaryotes > Bacteria > Betaproteobacteria > Iodobacter)
Derived from the reference map by orthology, which does not show that the pathway is active here.
Class: Metabolism > Carbohydrate metabolism

Pyruvate oxidation, pyruvate => acetyl-CoA (module M00307, complete in this genome):
1) Pyruvate + Thiamin diphosphate => 2-(alpha-Hydroxyethyl)thiamine diphosphate. Pyruvate + Thiamin diphosphate <=> 2-(alpha-Hydroxyethyl)thiamine diphosphate + CO2 (R00014, EC 1.2.4.1). Catalysed by pyruvate dehydrogenase E1 component: aceE (EJO50_09575).
2) 2-(alpha-Hydroxyethyl)thiamine diphosphate + Enzyme N6-(lipoyl)lysine <=> [Dihydrolipoyllysine-residue acetyltransferase] S-acetyldihydrolipoyllysine + Thiamin diphosphate (R03270, EC 1.2.4.1). Catalysed by pyruvate dehydrogenase E1 component: aceE.
3) [Dihydrolipoyllysine-residue acetyltransferase] S-acetyldihydrolipoyllysine <=> Acetyl-CoA + Enzyme N6-(dihydrolipoyl)lysine. Acetyl-CoA + Enzyme N6-(dihydrolipoyl)lysine <=> CoA + [Dihydrolipoyllysine-residue acetyltransferase] S-acetyldihydrolipoyllysine (R02569, EC 2.3.1.12). Catalysed by pyruvate dehydrogenase E2 component (dihydrolipoyllysine-residue acetyltransferase): aceF (EJO50_09580).
  Alternative to steps 1-3: Pyruvate => Acetyl-CoA. Pyruvate + CoA + NAD+ <=> Acetyl-CoA + CO2 + NADH + H+ (R00209, EC 1.2.1.104). Catalysed by pyruvate dehydrogenase E1 component: aceE; dihydrolipoyl dehydrogenase: lpdA (EJO50_03460), lpdA (EJO50_09585); pyruvate dehydrogenase E2 component (dihydrolipoyllysine-residue acetyltransferase): aceF.
4) Enzyme N6-(dihydrolipoyl)lysine <=> Enzyme N6-(lipoyl)lysine. Enzyme N6-(dihydrolipoyl)lysine + NAD+ <=> Enzyme N6-(lipoyl)lysine + NADH + H+ (R07618, EC 1.8.1.4). Catalysed by dihydrolipoyl dehydrogenase: lpdA.

Phosphate acetyltransferase-acetate kinase pathway, acetyl-CoA => acetate (module M00579, complete in this genome):
1) Acetyl-CoA <=> Acetyl phosphate. Acetyl-CoA + Orthophosphate <=> CoA + Acetyl phosphate (R00230, EC 2.3.1.8). Catalysed by phosphate acetyltransferase: EJO50_14910; phosphotransacetylase: pta (EJO50_14190); phosphate acetyltransferase: EJO50_07175.
2) Acetyl phosphate <=> Acetate. ATP + Acetate <=> ADP + Acetyl phosphate (R00315, EC 2.7.2.1). Catalysed by acetate kinase: EJO50_13525, EJO50_14905.

Further reactions:
  (S)-Malate <=> Pyruvate + CO2. (S)-Malate + NADP+ <=> Pyruvate + CO2 + NADPH + H+ (R00216, EC 1.1.1.40). Catalysed by malate dehydrogenase (oxaloacetate-decarboxylating)(NADP+): EJO50_06575.
  Oxaloacetate <=> (S)-Malate. (S)-Malate + NAD+ <=> Oxaloacetate + NADH + H+ (R00342, EC 1.1.1.37). Catalysed by malate dehydrogenase: EJO50_03410.
  Phosphoenolpyruvate => Pyruvate. ATP + Pyruvate <=> ADP + Phosphoenolpyruvate (R00200, EC 2.7.1.40). Catalysed by pyruvate kinase: pyk (EJO50_15760).
  Acetyl-CoA + Formate <=> Pyruvate. Acetyl-CoA + Formate <=> CoA + Pyruvate (R00212, EC 2.3.1.54). Catalysed by formate C-acetyltransferase: pflB (EJO50_05495).
  Acetate <=> Acetyl adenylate. ATP + Acetate <=> Diphosphate + Acetyl adenylate (R00316, EC 6.2.1.1). Catalysed by acetyl-CoA synthetase: acs (EJO50_16455).
  Acetyl adenylate <=> Acetyl-CoA. Acetyl adenylate + CoA <=> AMP + Acetyl-CoA (R00236, EC 6.2.1.1). Catalysed by acetyl-CoA synthetase: acs.
  Acetyl-CoA => Malonyl-CoA. ATP + Acetyl-CoA + HCO3- <=> ADP + Orthophosphate + Malonyl-CoA (R00742, EC 6.4.1.2). Catalysed by acetyl-CoA carboxylase, biotin carboxylase subunit: accC (EJO50_01035); acetyl-CoA carboxylase carboxyl transferase subunit alpha: EJO50_05195; acetyl-CoA carboxylase carboxyl transferase subunit beta: EJO50_06930; acetyl-CoA carboxylase biotin carboxyl carrier protein: EJO50_01040.
  (R)-Lactate <=> Pyruvate. (R)-Lactate + NAD+ <=> Pyruvate + NADH + H+ (R00704, EC 1.1.1.28). Catalysed by D-lactate dehydrogenase: EJO50_15150.
  Phosphoenolpyruvate => Pyruvate. Nucleoside triphosphate + Pyruvate <=> NDP + Phosphoenolpyruvate (R02320, EC 2.7.1.40). Catalysed by pyruvate kinase: pyk.
  (S)-Malate <=> Fumarate. (S)-Malate <=> Fumarate + H2O (R01082, EC 4.2.1.2). Catalysed by fumarate hydratase, class I: EJO50_04120.
  Fumarate => Succinate. Quinone + Succinate <=> Hydroquinone + Fumarate (R02164, EC 1.3.5.1). Catalysed by succinate dehydrogenase flavoprotein subunit: EJO50_07700; succinate dehydrogenase iron-sulfur subunit: EJO50_07695.
  Acetaldehyde <=> Acetyl-CoA. Acetaldehyde + CoA + NAD+ <=> Acetyl-CoA + NADH + H+ (R00228, EC 1.2.1.10). Catalysed by aldehyde dehydrogenase: EJO50_14205; acetaldehyde dehydrogenase / alcohol dehydrogenase: EJO50_06600.
  Ethanol <=> Acetaldehyde. Ethanol + NAD+ <=> Acetaldehyde + NADH + H+ (R00754, EC 1.1.1.1). Catalysed by alcohol dehydrogenase: EJO50_14215; acetaldehyde dehydrogenase / alcohol dehydrogenase: EJO50_06600; alcohol dehydrogenase: EJO50_00450.
  (R)-S-Lactoylglutathione => (R)-Lactate. (R)-S-Lactoylglutathione + H2O <=> Glutathione + (R)-Lactate (R01736, EC 3.1.2.6). Catalysed by hydroxyacylglutathione hydrolase: gloB (EJO50_14735).
  (R)-S-Lactoylglutathione <=> Methylglyoxal. (R)-S-Lactoylglutathione <=> Glutathione + Methylglyoxal (R02530, EC 4.4.1.5). Catalysed by lactoylglutathione lyase: gloA (EJO50_13635).

Other genes on the map:
  EJO50_07690: fumarate reductase subunit

Modules complete in this genome:
  Phosphate acetyltransferase-acetate kinase pathway, acetyl-CoA => acetate (M00579)
  CAM (Crassulacean acid metabolism), dark (M00168)
  Pyruvate oxidation, pyruvate => acetyl-CoA (M00307)
